Isopentenyl diphosphate biosynthesis via DXP pathway in Mycolicibacterium vanbaalenii PYR-1

Class: Isoprenoid biosynthesis. Proteins placed by automatic annotation (unreviewed entries).

Sub-pathway: isopentenyl diphosphate from 1-deoxy-D-xylulose 5-phosphate
Step 1 of 6: 1-deoxy-D-xylulose-5-phosphate reductoisomerase (EC 1.1.1.267). Genes: dxr (Mvan_2260, A1T7C4)
  2-C-methyl-D-erythritol 4-phosphate + NADP(+) = 1-deoxy-D-xylulose 5-phosphate + NADPH + H(+) [RHEA:13717]
Step 5 of 6: (E)-4-hydroxy-3-methylbut-2-enyl-diphosphate synthase (flavodoxin) (EC 1.17.7.3). Genes: ispG (Mvan_2262, A1T7C6)
  (2E)-4-hydroxy-3-methylbut-2-enyl diphosphate + oxidized [flavodoxin] + H2O + 2 H(+) = 2-C-methyl-D-erythritol 2,4-cyclic diphosphate + reduced [flavodoxin] [RHEA:43604]
